Organism: Vibrio genomosp. F10. Proteins placed by automatic annotation (unreviewed entries).

Sub-pathway: phenylpyruvate from prephenate
Step 1 of 1: prephenate dehydratase (EC 4.2.1.51); chorismate mutase (EC 5.4.99.5). Genes: A6E14_11545 (A0A1B9QXV1)
  prephenate + H(+) = 3-phenylpyruvate + CO2 + H2O [RHEA:21648]
  chorismate = prephenate [RHEA:13897]

Pathway: L-phenylalanine biosynthesis (amino-acid biosynthesis) in Vibrio genomosp. F10.
